Organism: Salipiger aestuarii. Proteins placed by automatic annotation (unreviewed entries).

Sub-pathway: dimethylallyl diphosphate from (2E)-4-hydroxy-3-methylbutenyl diphosphate
Step 1 of 1: 4-hydroxy-3-methylbut-2-enyl diphosphate reductase (EC 1.17.7.4). Genes: ispH (ATI53_102433, A0A327Y4C3)
  dimethylallyl diphosphate + 2 oxidized [2Fe-2S]-[ferredoxin] + H2O = (2E)-4-hydroxy-3-methylbut-2-enyl diphosphate + 2 reduced [2Fe-2S]-[ferredoxin] + 2 H(+) [RHEA:24825]
  isopentenyl diphosphate + 2 oxidized [2Fe-2S]-[ferredoxin] + H2O = (2E)-4-hydroxy-3-methylbut-2-enyl diphosphate + 2 reduced [2Fe-2S]-[ferredoxin] + 2 H(+) [RHEA:24488]

Sub-pathway: dimethylallyl diphosphate from isopentenyl diphosphate
Step 1 of 1: isopentenyl-diphosphate Delta-isomerase (EC 5.3.3.2). Genes: idi (ATI53_100418, A0A327YKF2)
  isopentenyl diphosphate = dimethylallyl diphosphate [RHEA:23284]

Pathway: dimethylallyl diphosphate biosynthesis (isoprenoid biosynthesis) in Salipiger aestuarii.
